Coenzyme F420 biosynthesis in Cryobacterium algoritolerans

Class: Cofactor biosynthesis. Proteins placed by automatic annotation (unreviewed entries).

Member: phosphoenolpyruvate guanylyltransferase (EC 2.7.7.105). Genes: cofC (E3O19_08170, A0A4R8WU50)
  phosphoenolpyruvate + GTP + H(+) = enolpyruvoyl-2-diphospho-5'-guanosine + diphosphate [RHEA:30519]
